Glutathione metabolism in Vreelandella aquamarina

Class: Sulfur metabolism. Proteins placed by automatic annotation (unreviewed entries).

Member: glutathione gamma-glutamate hydrolase (EC 3.4.19.13); gamma-glutamyltransferase (EC 2.3.2.2). Genes: HMEPL2_06780 (A0A6F8XB58)
  an S-substituted glutathione + H2O = an S-substituted L-cysteinylglycine + L-glutamate [RHEA:59468]
  an N-terminal (5-L-glutamyl)-[peptide] + an alpha-amino acid = 5-L-glutamyl amino acid + an N-terminal L-alpha-aminoacyl-[peptide] [RHEA:23904]
  glutathione + H2O = L-cysteinylglycine + L-glutamate [RHEA:28807]
